Pyrimidine metabolism - Aneurinibacillus thermoaerophilus
KEGG pathway athe00240
Organism: Aneurinibacillus thermoaerophilus (Prokaryotes > Bacteria > Bacilli > Aneurinibacillus)
Derived from the reference map by orthology, which does not show that the pathway is active here.
Class: Metabolism > Nucleotide metabolism

## Pyrimidine ribonucleotide biosynthesis, UMP => UDP/UTP,CDP/CTP (module M00052, complete in this genome)
(1) UMP <=> UDP. ATP + UMP <=> ADP + UDP (R00158, EC 2.7.4.22). Catalysed by uridylate kinase: pyrH (K3F53_11450).
(2) UDP <=> UTP. ATP + UDP <=> ADP + UTP (R00156, EC 2.7.4.6). Catalysed by nucleoside-diphosphate kinase: ndk (K3F53_06555).
(3) UTP => CTP. ATP + UTP + Ammonia <=> ADP + Orthophosphate + CTP (R00571, EC 6.3.4.2). Catalysed by CTP synthase: K3F53_17690. Alternatively: ATP + UTP + L-Glutamine + H2O <=> ADP + Orthophosphate + CTP + L-Glutamate (R00573, EC 6.3.4.2). Catalysed by CTP synthase: K3F53_17690.
(4) CTP <=> CDP. ATP + CDP <=> ADP + CTP (R00570, EC 2.7.4.6). Catalysed by nucleoside-diphosphate kinase: ndk.

## Deoxyribonucleotide biosynthesis, ADP/GDP/CDP/UDP => dATP/dGTP/dCTP/dUTP (module M00053, complete in this genome)
(1) ADP => dADP. dADP + Thioredoxin disulfide + H2O <=> Thioredoxin + ADP (R02017, EC 1.17.4.1). Catalysed by ribonucleoside-diphosphate reductase alpha chain: K3F53_12670, K3F53_02255; ribonucleoside-diphosphate reductase beta chain: K3F53_02260.
(2) dADP => dATP. ATP + dADP <=> ADP + dATP (R01137, EC 2.7.4.6). Catalysed by nucleoside-diphosphate kinase: ndk.
(3) New starting compound: GDP => dGDP. dGDP + Thioredoxin disulfide + H2O <=> GDP + Thioredoxin (R02019, EC 1.17.4.1). Catalysed by ribonucleoside-diphosphate reductase alpha chain: K3F53_12670, K3F53_02255; ribonucleoside-diphosphate reductase beta chain: K3F53_02260.
(4) dGDP => dGTP. ATP + dGDP <=> ADP + dGTP (R01857, EC 2.7.4.6). Catalysed by nucleoside-diphosphate kinase: ndk.
(5) New starting compound: CDP => dCDP. dCDP + Thioredoxin disulfide + H2O <=> Thioredoxin + CDP (R02024, EC 1.17.4.1). Catalysed by ribonucleoside-diphosphate reductase alpha chain: K3F53_12670, K3F53_02255; ribonucleoside-diphosphate reductase beta chain: K3F53_02260.
(6) dCDP <=> dCTP. ATP + dCDP <=> ADP + dCTP (R02326, EC 2.7.4.6). Catalysed by nucleoside-diphosphate kinase: ndk.
(7) New starting compound: UDP => dUDP. dUDP + Thioredoxin disulfide + H2O <=> Thioredoxin + UDP (R02018, EC 1.17.4.1). Catalysed by ribonucleoside-diphosphate reductase alpha chain: K3F53_12670, K3F53_02255; ribonucleoside-diphosphate reductase beta chain: K3F53_02260.
(8) dUDP <=> dUTP. ATP + dUDP <=> ADP + dUTP (R02331, EC 2.7.4.6). Catalysed by nucleoside-diphosphate kinase: ndk.

## De novo pyrimidine biosynthesis, glutamine (+ PRPP) => UMP (module M00051, partly present)
(1) L-Glutamine => Carbamoyl phosphate. 2 ATP + L-Glutamine + HCO3- + H2O <=> 2 ADP + Orthophosphate + L-Glutamate + Carbamoyl phosphate (R00575, EC 6.3.5.5). Catalysed by carbamoyl-phosphate synthase large subunit: carB (K3F53_12015), carB (K3F53_16815); carbamoyl-phosphate synthase small subunit: K3F53_12020, K3F53_16820.
(2) Carbamoyl phosphate => N-Carbamoyl-L-aspartate. Carbamoyl phosphate + L-Aspartate <=> Orthophosphate + N-Carbamoyl-L-aspartate (R01397, EC 2.1.3.2). Catalysed by aspartate carbamoyltransferase catalytic subunit: pyrB (K3F53_08305).
(3) N-Carbamoyl-L-aspartate <=> (S)-Dihydroorotate. (S)-Dihydroorotate + H2O <=> N-Carbamoyl-L-aspartate (R01993, EC 3.5.2.3). Catalysed by dihydroorotase: K3F53_12025.
(4) (S)-Dihydroorotate <=> Orotate. (S)-Dihydroorotate + NAD+ <=> Orotate + H+ + NADH (R01869, EC 1.3.1.14). Catalysed by dihydroorotate dehydrogenase electron transfer subunit: K3F53_12010; dihydroorotate dehydrogenase (NAD+) catalytic subunit: K3F53_12005.
(5) Orotate + 5-Phospho-alpha-D-ribose 1-diphosphate <=> Orotidine 5'-phosphate. Orotidine 5'-phosphate + Diphosphate <=> Orotate + 5-Phospho-alpha-D-ribose 1-diphosphate (R01870, EC 2.4.2.10). Catalysed by orotate phosphoribosyltransferase: pyrE (K3F53_11995).
(6) Orotidine 5'-phosphate => UMP. Orotidine 5'-phosphate <=> UMP + CO2 (R00965, EC 4.1.1.23). Catalysed by orotidine-5'-phosphate decarboxylase: pyrF (K3F53_12000).

## Pyrimidine deoxyribonucleotide biosynthesis, UDP => dTTP (module M00938, partly present)
(1) UDP => dUDP. Reaction R02018 (K3F53_12670, K3F53_02255, K3F53_02260), as in step 7 of module M00053.
(2) dUDP <=> dUTP. Reaction R02331 (ndk), as in step 8 of module M00053.
(3) dUTP => dUMP. dUTP + H2O <=> dUMP + Diphosphate (R02100, EC 3.6.1.23). Catalysed by dUTP diphosphatase: dut (K3F53_11345).
(4) dUMP => dTMP. Reaction R02101 or R06613. No gene is listed for this step.
(5) dTMP => dTDP. ATP + dTMP <=> ADP + dTDP (R02094, EC 2.7.4.9). Catalysed by dTMP kinase: tmk (K3F53_00445).
(6) dTDP <=> dTTP. ATP + dTDP <=> ADP + dTTP (R02093, EC 2.7.4.6). Catalysed by nucleoside-diphosphate kinase: ndk.

## Further reactions
- 3-Ureidopropionate => beta-Alanine. 3-Ureidopropionate + H2O <=> beta-Alanine + CO2 + Ammonia (R00905, EC 3.5.1.6). Catalysed by beta-ureidopropionase / N-carbamoyl-L-amino-acid hydrolase: K3F53_10395.
- (R)-3-Ureidoisobutyrate => (R)-3-Amino-2-methylpropanoate. (R)-3-Ureidoisobutyrate + H2O <=> (R)-3-Amino-2-methylpropanoate + CO2 + Ammonia (R04666, EC 3.5.1.6). Catalysed by beta-ureidopropionase / N-carbamoyl-L-amino-acid hydrolase: K3F53_10395.
- Uracil => UMP. UMP + Diphosphate <=> Uracil + 5-Phospho-alpha-D-ribose 1-diphosphate (R00966, EC 2.4.2.9). Catalysed by uracil phosphoribosyltransferase: upp (K3F53_17565); pyrimidine operon attenuation protein / uracil phosphoribosyltransferase: pyrR (K3F53_12035).
- UMP => Uridine. UMP + H2O <=> Uridine + Orthophosphate (R00963, EC 3.1.3.5). Catalysed by 5'-nucleotidase: K3F53_15645; 5'/3'-nucleotidase: surE (K3F53_05835).
- Uridine => UMP. ATP + Uridine <=> ADP + UMP (R00964, EC 2.7.1.48). Catalysed by uridine kinase: udk (K3F53_14370).
- Uridine => UMP. UTP + Uridine <=> UDP + UMP (R00967). Catalysed by uridine kinase: udk.
- Uridine => UMP. GTP + Uridine <=> GDP + UMP (R00968, EC 2.7.1.48). Catalysed by uridine kinase: udk.
- Uridine => UMP. ITP + Uridine <=> IDP + UMP (R00970). Catalysed by uridine kinase: udk.
- Uridine <=> Uracil. Uridine + Orthophosphate <=> Uracil + alpha-D-Ribose 1-phosphate (R01876, EC 2.4.2.2). Catalysed by pyrimidine-nucleoside phosphorylase: K3F53_15595.
- Uridine => UMP. dGTP + Uridine <=> dGDP + UMP (R01880). Catalysed by uridine kinase: udk.
- Uridine => UMP. dTTP + Uridine <=> dTDP + UMP (R02097). Catalysed by uridine kinase: udk.
- Uridine => UMP. dCTP + Uridine <=> dCDP + UMP (R02327). Catalysed by uridine kinase: udk.
- Uridine => UMP. dUTP + Uridine <=> dUDP + UMP (R02332). Catalysed by uridine kinase: udk.
- dUMP => dUDP. ATP + dUMP <=> ADP + dUDP (R02098, EC 2.7.4.9). Catalysed by dTMP kinase: tmk.
- dUMP => Deoxyuridine. dUMP + H2O <=> Deoxyuridine + Orthophosphate (R02102, EC 3.1.3.5). Catalysed by 5'-nucleotidase: K3F53_15645; 5'/3'-nucleotidase: surE.
- Deoxyuridine => dUMP. ATP + Deoxyuridine <=> ADP + dUMP (R02099, EC 2.7.1.21). Catalysed by thymidine kinase: K3F53_17635.
- Deoxyuridine <=> Uracil. Deoxyuridine + Orthophosphate <=> Uracil + 2-Deoxy-D-ribose 1-phosphate (R02484, EC 2.4.2.2). Catalysed by pyrimidine-nucleoside phosphorylase: K3F53_15595.
- dTMP => Thymidine. dTMP + H2O <=> Thymidine + Orthophosphate (R01569, EC 3.1.3.5). Catalysed by 5'-nucleotidase: K3F53_15645; 5'/3'-nucleotidase: surE.
- Thymidine => dTMP. ATP + Thymidine <=> ADP + dTMP (R01567, EC 2.7.1.21). Catalysed by thymidine kinase: K3F53_17635.
- Thymidine <=> Thymine + 2-Deoxy-D-ribose 1-phosphate. Thymidine + Orthophosphate <=> Thymine + 2-Deoxy-D-ribose 1-phosphate (R01570, EC 2.4.2.2). Catalysed by pyrimidine-nucleoside phosphorylase: K3F53_15595.
- dTTP => dTMP. dTTP + H2O <=> dTMP + Diphosphate (R11323, EC 3.6.1.-). Catalysed by nucleoside triphosphate pyrophosphatase: K3F53_14750.
- UTP => UMP. UTP + H2O <=> UMP + Diphosphate (R00662, EC 3.6.1.-). Catalysed by nucleoside triphosphate pyrophosphatase: K3F53_14750.
- CTP => CMP. CTP + H2O <=> CMP + Diphosphate (R00515, EC 3.6.1.-). Catalysed by nucleoside triphosphate pyrophosphatase: K3F53_14750.
- Cytosine <=> Cytidine. Cytidine + Orthophosphate <=> Cytosine + alpha-D-Ribose 1-phosphate (R02296, EC 2.4.2.2). Catalysed by pyrimidine-nucleoside phosphorylase: K3F53_15595.
- Cytidine => CMP. ATP + Cytidine <=> ADP + CMP (R00513, EC 2.7.1.48). Catalysed by uridine kinase: udk.
- CMP => Cytidine. CMP + H2O <=> Cytidine + Orthophosphate (R00511, EC 3.1.3.5). Catalysed by 5'-nucleotidase: K3F53_15645; 5'/3'-nucleotidase: surE.
- Cytidine => CMP. UTP + Cytidine <=> UDP + CMP (R00516). Catalysed by uridine kinase: udk.
- CMP <=> CDP. ATP + CMP <=> ADP + CDP (R00512, EC 2.7.4.25). Catalysed by CMP/dCMP kinase: cmk (K3F53_06430).
- dCMP => dUMP. dCMP + H2O <=> dUMP + Ammonia (R01663, EC 3.5.4.12). Catalysed by dCMP deaminase: K3F53_13680.
- dCMP => Deoxycytidine. dCMP + H2O <=> Deoxycytidine + Orthophosphate (R01664, EC 3.1.3.5). Catalysed by 5'-nucleotidase: K3F53_15645; 5'/3'-nucleotidase: surE.
- dCMP <=> dCDP. ATP + dCMP <=> ADP + dCDP (R01665, EC 2.7.4.25). Catalysed by CMP/dCMP kinase: cmk.
- 2'-Deoxy-5-hydroxymethylcytidine-5'-diphosphate => 2'-Deoxy-5-hydroxymethylcytidine-5'-triphosphate. 2'-Deoxy-5-hydroxymethylcytidine-5'-diphosphate + ATP <=> 2'-Deoxy-5-hydroxymethylcytidine-5'-triphosphate + ADP (R00139, EC 2.7.4.6). Catalysed by nucleoside-diphosphate kinase: ndk.
- Deoxycytidine => Deoxyuridine. Deoxycytidine + H2O <=> Deoxyuridine + Ammonia (R02485, EC 3.5.4.5). Catalysed by cytidine deaminase: cdd (K3F53_13400).
- Cytidine => CMP. GTP + Cytidine <=> GDP + CMP (R00517, EC 2.7.1.48). Catalysed by uridine kinase: udk.
- Cytidine => CMP. dATP + Cytidine <=> dADP + CMP (R01548). Catalysed by uridine kinase: udk.
- Cytidine => Uridine. Cytidine + H2O <=> Uridine + Ammonia (R01878, EC 3.5.4.5). Catalysed by cytidine deaminase: cdd.
- Cytidine => CMP. dGTP + Cytidine <=> dGDP + CMP (R02091). Catalysed by uridine kinase: udk.
- Cytidine => CMP. dCTP + Cytidine <=> dCDP + CMP (R02371). Catalysed by uridine kinase: udk.
- Cytidine => CMP. dUTP + Cytidine <=> dUDP + CMP (R02372). Catalysed by uridine kinase: udk.
- 2',3'-Cyclic UMP => 3'-UMP. 2',3'-Cyclic UMP + H2O <=> 3'-UMP (R03538, EC 3.1.4.16). Catalysed by 2',3'-cyclic-nucleotide 2'-phosphodiesterase: K3F53_06930.
- 3'-UMP => Uridine. 3'-UMP + H2O <=> Uridine + Orthophosphate (R01877, EC 3.1.3.6). Catalysed by 5'/3'-nucleotidase: surE.
- 2',3'-Cyclic CMP => 3'-CMP. 2',3'-Cyclic CMP + H2O <=> 3'-CMP (R03929, EC 3.1.4.16). Catalysed by 2',3'-cyclic-nucleotide 2'-phosphodiesterase: K3F53_06930.
- 3'-CMP => Cytidine. 3'-CMP + H2O <=> Cytidine + Orthophosphate (R02370, EC 3.1.3.6). Catalysed by 5'/3'-nucleotidase: surE.

## Compounds on the reference map, across all species
UDP; DNA; RNA; CMP; CTP; L-Glutamine; UTP; Urea; beta-Alanine; UMP; Uracil; CDP; 5-Phospho-alpha-D-ribose 1-diphosphate; Carbamoyl phosphate; Thymine; Thymidine; 3-Oxopropanoate; dCMP; Orotate; Uridine; (S)-Dihydroorotate; dTDP; dTMP; dUMP; Cytosine; Malonate; 5,6-Dihydrouracil; N-Carbamoyl-L-aspartate; dCTP; dTTP; dUTP; Cytidine; Deoxyuridine; 2-Deoxy-D-ribose 1-phosphate; dCDP; Barbiturate; Deoxycytidine; 3',5'-Cyclic CMP; 3-Hydroxypropanoate; Orotidine 5'-phosphate; Pseudouridine 5'-phosphate; (R)-3-Amino-2-methylpropanoate; dUDP; 3'-UMP; Carbamate; Pseudouridine; Methylmalonate; 2',3'-Cyclic CMP; 2',3'-Cyclic UMP; 5-Methylcytosine; 3-Ureidopropionate; 5-Hydroxymethyldeoxycytidylate; 5-Methylbarbiturate; 3'-CMP; P1,P4-Bis(5'-uridyl) tetraphosphate; 2'-Deoxy-5-hydroxymethylcytidine-5'-diphosphate; 2'-Deoxy-5-hydroxymethylcytidine-5'-triphosphate; 3-Oxo-3-ureidopropanoate; (Z)-3-Ureidoacrylate peracid; (Z)-3-Peroxyaminoacrylate; Aminoacrylate; Ureidoacrylate; 3-Oxo-3-ureidoisobutyrate; (R)-5,6-Dihydrothymine; (R)-3-Ureidoisobutyrate; 3',5'-Cyclic UMP

## Modules complete in this genome
- Pyrimidine ribonucleotide biosynthesis, UMP => UDP/UTP,CDP/CTP (M00052)
- Deoxyribonucleotide biosynthesis, ADP/GDP/CDP/UDP => dATP/dGTP/dCTP/dUTP (M00053)

## Related pathways
- Pentose phosphate pathway; Arginine biosynthesis; Alanine, aspartate and glutamate metabolism; Valine, leucine and isoleucine degradation; beta-Alanine metabolism
